chl1a
Organism: Danio rerio

Ligands in cell-cell communication lists:
- alcama (CD166 antigen homolog A): listed by ConnectomeDB2025; inferred from the human pair; PMID 31300520